5 > 4 > 1 > 6
Solanum tuberosum, MapMan bin assignment (Mercator4 v7, UniTato)

Identifier: 5.4.1.6
Parent bin: Lipid metabolism > phytosterol metabolism > plant sterol pathway

Genes assigned to this bin (3):
- Soltu.DM.02G007130
- Soltu.DM.02G026070
- Soltu.DM.02G026060
